L-histidine degradation into L-glutamate in Streptomyces melanosporofaciens

Class: Amino-acid degradation. Proteins placed by automatic annotation (unreviewed entries).

Sub-pathway: N-formimidoyl-L-glutamate from L-histidine
Step 1 of 3: histidine ammonia-lyase (EC 4.3.1.3). Genes: hutH (SAMN04490356_2712, A0A1H4PDE5)
  L-histidine = trans-urocanate + NH4(+) [RHEA:21232]
Step 2 of 3: urocanate hydratase (EC 4.2.1.49). Genes: hutU (SAMN04490356_2661, A0A1H4P983)
  4-imidazolone-5-propanoate = trans-urocanate + H2O [RHEA:13101]
Step 3 of 3: imidazolonepropionase (EC 3.5.2.7). Genes: hutI (SAMN04490356_2658, A0A1H4P8Y1)
  4-imidazolone-5-propanoate + H2O = N-formimidoyl-L-glutamate [RHEA:23660]
